Pyridoxal phosphate biosynthesis in Ethanoligenens harbinense YUAN-3

Genome GCF_000178115.2 (Clostridia); 4 of 8 orthologous groups present.

- dxs, Deoxyxylulose-5-phosphate synthase (COG1154; EC 2.2.1.7): ETHHA_RS06155 (WP_013485126.1, 635 aa)
  D-glyceraldehyde 3-phosphate + pyruvate + H(+) = 1-deoxy-D-xylulose 5-phosphate + CO2
- pdxK, Pyridoxal/pyridoxine/pyridoxamine kinase (COG2240; EC 2.7.1.35): ETHHA_RS10070 (WP_013485873.1, 286 aa)
  pyridoxal + ATP = pyridoxal 5'-phosphate + ADP + H(+)
- SNZ1, Pyridoxal 5'-phosphate synthase subunit PdxS (COG0214; EC 4.3.3.6): ETHHA_RS00685 (WP_013484102.1, 292 aa)
  aldehydo-D-ribose 5-phosphate + D-glyceraldehyde 3-phosphate + L-glutamine = pyridoxal 5'-phosphate + L-glutamate + phosphate + 3 H2O + H(+)
- SNZ2, Pyridoxal 5'-phosphate synthase subunit PdxT (glutamine amidotransferase) (COG0311; EC 4.3.3.6): ETHHA_RS00690 (WP_013484103.1, 191 aa)
  aldehydo-D-ribose 5-phosphate + D-glyceraldehyde 3-phosphate + L-glutamine = pyridoxal 5'-phosphate + L-glutamate + phosphate + 3 H2O + H(+)
Not found in this genome: PdxB (COG1052), pdxA (COG1995), pdxJ (COG0854), pdxH (COG0259)
